Organism: Marinobacterium aestuarii. Proteins placed by automatic annotation (unreviewed entries).

Member: anhydro-N-acetylmuramic acid kinase (EC 2.7.1.170). Genes: anmK (A8C75_22070, A0A1A9F4T1)
  1,6-anhydro-N-acetyl-beta-muramate + ATP + H2O = N-acetyl-D-muramate 6-phosphate + ADP + H(+) [RHEA:24952]

Pathway: 1,6-anhydro-N-acetylmuramate degradation (amino-sugar metabolism) in Marinobacterium aestuarii.
